[NiFe] hydrogenase maturation in Singulisphaera acidiphila DSM 18658

Class: Protein modification. Proteins placed by automatic annotation (unreviewed entries).

Member. Genes: Sinac_4488 (L0DJ29)
  C-terminal L-cysteinyl-[HypE protein] + carbamoyl phosphate + ATP + H2O = C-terminal S-carboxamide-L-cysteinyl-[HypE protein] + AMP + phosphate + diphosphate + H(+) [RHEA:55636]
